A pathway in Canis familiaris.

How the pathway is wired (the order is not curated; it follows the arrows of the diagram):
1. GNAQ:G-gamma:G-beta complex -> GNAQ
2. GNAQ:G-gamma:G-beta complex -> G-gamma:G-beta complex
3. GNAQ -> PLCB3
4. PLCB3 modifies PIP2
5. PIP2 -> IP3
6. PIP2 -> DAG
7. IP3 -> Catalytic subunit; Catalytic subunit (PPP3CA:PPP3CB:PPP3CC:PPP3R1:PPP3R2 complex)
8. Catalytic subunit; Catalytic subunit (PPP3CA:PPP3CB:PPP3CC:PPP3R1:PPP3R2 complex) -> NFATC1
9. NFATC1 -> RCAN1
10. RCAN1 -> Angiogenesis
11. DAG -> Conventional; Novel; Atypical; Related PKD; Related PKN (PRKCA, PRKCB, PRKCG, PRKCD, PRKCE, PRKCH, PRKCQ, PRKCI, PRKCZ, PRKD1, PRKD2, PRKD3, PKN1, PKN2, PKN3)
12. Conventional; Novel; Atypical; Related PKD; Related PKN (PRKCA, PRKCB, PRKCG, PRKCD, PRKCE, PRKCH, PRKCQ, PRKCI, PRKCZ, PRKD1, PRKD2, PRKD3, PKN1, PKN2, PKN3) -> ANGPT2
13. ANGPT2 -> Angiogenesis
14. ANGPT2 -> Inflammation

Members (25): PLCB3, NFATC1, PPP3CA, PPP3CB, PPP3CC, PPP3R1, PPP3R2, PRKCA, PRKCB, PRKCG, PRKCD, PRKCE, PRKCH, PRKCQ, PRKCI, PRKCZ, PRKD1, PRKD2, PRKD3, PKN1, PKN2, PKN3, ANGPT2, RCAN1, GNAQ

Compounds: PIP2, DAG, IP3

This is the pathway: GNAQ p.R183Q drives capillary malformation
Canis familiaris pathway, WikiPathways WP5501
This pathway was inferred from Homo sapiens pathway WP5501.gpml (WP5501_r140916) with a 83.0% conversion rate.
Classified as: disease pathway; vascular disease; endothelial cell; Sturge-Weber syndrome

"Gαq-R183Q, when expressed in ECs [endothelial cells], establishes constitutively active PLCB3 signaling that leads to increased ANGPT2 and a pro-angiogenic, pro-inflammatory phenotype. EC-R183Q are sufficient to form enlarged [capillary malformation, CM]-like vessels in mice, and suppression of ANGPT2 prevents the enlargement. Our study provides the first evidence that endothelial Gαq-R183Q is causative for CM and identifies ANGPT2 as a contributor to CM vascular phenotype."  Derived from https://pmc.ncbi.nlm.nih.gov/articles/PMC8702487/.

Diagram labels: Endothelial cell; R183Q "ON"; Calcineurin; PKC
Notes on components:
- RCAN1: "DSCR1.4" originally
References:
- Huang L et al. (2022) Endothelial GNAQ p.R183Q Increases ANGPT2 (Angiopoietin-2) and Drives Formation of Enlarged Blood Vessels. Arterioscler Thromb Vasc Biol. PMID 34670408